Organism: Sequoiadendron giganteum
Source: MapMan bin assignment (PLAZA 5.0)

Genes assigned to this bin (16):
SEGI_06251, SEGI_18936, SEGI_23979, SEGI_11114, SEGI_14710, SEGI_20233, SEGI_04009, SEGI_29527, SEGI_18295, SEGI_31176, SEGI_34587, SEGI_01636, SEGI_19066, SEGI_08018, SEGI_29430, SEGI_10318

MapMan bin: Protein modification > phosphorylation > TKL protein kinase superfamily > protein kinase (LysM)
Identifier: 18.4.1.21
Parent bin: Protein modification > phosphorylation > TKL protein kinase superfamily
